MapMan bin: Protein translocation > chloroplast > outer envelope insertion system
Species: Selaginella moellendorffii
Database: MapMan bin assignment (PLAZA 5.0)
Identifier: 23.1.1
Parent bin: Protein translocation > chloroplast
Child terms with annotated genes: Protein translocation > chloroplast > outer envelope insertion system > chaperone (AKR2) (1)

Protein translocation > chloroplast > outer envelope insertion system > chaperone (AKR2) (1):
SMO228G0133
